MapMan bin: Protein translocation > nucleus > nucleocytoplasmic transport > cargo receptor activities > transport karyopherin (XPO4)
Species: Ceratophyllum demersum
Database: MapMan bin assignment (PLAZA 5.0)
Identifier: 23.5.1.2.12
Parent bin: Protein translocation > nucleus > nucleocytoplasmic transport > cargo receptor activities

Genes assigned to this bin (2):
- CDE08G1167
- CDE08G1568
